DUMP biosynthesis in Chitiniphilus eburneus

Class: Pyrimidine metabolism. Proteins placed by automatic annotation (unreviewed entries).

Sub-pathway: dUMP from dCTP (dUTP route)
Step 1 of 2: dCTP deaminase (EC 3.5.4.13). Genes: dcd (FAZ21_05685, A0A4U0Q537)
  dCTP + H2O + H(+) = dUTP + NH4(+) [RHEA:22680]
Step 2 of 2: dUTP diphosphatase (EC 3.6.1.23). Genes: dut (FAZ21_17535, A0A4U0PE84)
  dUTP + H2O = dUMP + diphosphate + H(+) [RHEA:10248]
